1,6-anhydro-N-acetylmuramate degradation in Azospirillum palustre

Class: Amino-sugar metabolism. Proteins placed by automatic annotation (unreviewed entries).

Member: anhydro-N-acetylmuramic acid kinase (EC 2.7.1.170). Genes: anmK (CRT60_24415, A0A2B8B684)
  1,6-anhydro-N-acetyl-beta-muramate + ATP + H2O = N-acetyl-D-muramate 6-phosphate + ADP + H(+) [RHEA:24952]
